# Amino acid metabolism > biosynthesis > shikimate family

Organism: Miscanthus sinensis
Source: MapMan bin assignment (PLAZA 5.0)

Amino acid metabolism > biosynthesis > shikimate family > shikimate pathway (26):
- Misin19G098100
- Misin19G022800
- Misin08G272500
- Misin15G125500
- Misin15G143700
- Misin13G198800
- Misin03G233600
- Misin18G024400
- Misin01G413100
- Misin02G320700
- Misin02G395500
- Misin14G099700
- Misin07G479400
- Misin14G107400
- Misin14G107500
- Misin11G231000
- Misin03G337200
- Misin05G157600
- Misin01G328500
- Misin06G149500
- Misin12G244500
- Misin02G269600
- Misin01G277700
- Misin04G262700
- Misin14G124000
- Misin15G125600

Amino acid metabolism > biosynthesis > shikimate family > phenylalanine and tyrosine (24):
Misin16G160700, Misin01G390700, Misin18G259000, Misin06G271800, Misin03G276300, Misin01G302500, Misin12G067900, Misin13G118100, Misin05G367400, Misin17G152600, Misin19G228400, Misin18G159300, MisinT305600, Misin19G228700, Misin02G291100, Misin06G339400, Misin18G258700, Misin19G154300, Misin08G060300, Misin07G299000, Misin04G298900, Misin07G063000, Misin11G069500, Misin05G280700

Amino acid metabolism > biosynthesis > shikimate family > tryptophan (31):
Misin18G151400 Misin07G178400 Misin01G022000 Misin03G046400 Misin11G108500 Misin08G114500 Misin19G149400 Misin02G033200 Misin13G066600 Misin12G107500 Misin02G000400 Misin01G049400 MisinT036500 Misin11G098800 Misin07G343200 Misin01G103100 Misin07G146400 Misin04G055900 Misin03G134200 Misin02G033400 Misin02G090500 Misin01G049500 Misin01G502300 Misin08G134100 Misin07G114300
Misin04G155500 Misin02G401700 Misin02G498700 Misin01G406900 Misin12G111300 Misin03G134100

Identifier: 4.1.5
Parent bin: Amino acid metabolism > biosynthesis
Child terms with annotated genes: Amino acid metabolism > biosynthesis > shikimate family > shikimate pathway (26); Amino acid metabolism > biosynthesis > shikimate family > phenylalanine and tyrosine (24); Amino acid metabolism > biosynthesis > shikimate family > tryptophan (31)
